Protein lipoylation via endogenous pathway in Gulbenkiania mobilis

Class: Protein modification. Proteins placed by automatic annotation (unreviewed entries).

Sub-pathway: protein N(6)-(lipoyl)lysine from octanoyl-[acyl-carrier-protein]
Step 1 of 2: lipoyl(octanoyl) transferase (EC 2.3.1.181). Genes: lipB (Ga0061063_2032, A0A0K6GZU5)
  octanoyl-[ACP] + L-lysyl-[protein] = N(6)-octanoyl-L-lysyl-[protein] + holo-[ACP] + H(+) [RHEA:17665]
Step 2 of 2: lipoyl synthase (EC 2.8.1.8). Genes: lipA (Ga0061063_2033, A0A0K6H0B8)
  [[Fe-S] cluster scaffold protein carrying a second [4Fe-4S](2+) cluster] + N(6)-octanoyl-L-lysyl-[protein] + 2 oxidized [2Fe-2S]-[ferredoxin] + 2 S-adenosyl-L-methionine + 4 H(+) = [[Fe-S] cluster scaffold protein] + N(6)-[(R)-dihydrolipoyl]-L-lysyl-[protein] + 4 Fe(3+) + 2 hydrogen sulfide + 2 5'-deoxyadenosine + 2 L-methionine + 2 reduced [2Fe-2S]-[ferredoxin] [RHEA:16585]
